Organism: Rattus norvegicus (translated from human by orthology)
Evidence: text mining, prediction, high-throughput screens or automatic expansion of pathway diagrams; not curated as such by hand

Text-mined or predicted regulation:
1. Tp63 (Tumor protein 63) induces transcription of [this gene product] [ExTRI; PMID 16473849]
2. Transcription factors without a cited paper, each regulates transcription of [this gene product]: A0A8I5ZMQ8 [ARACNe-GTEx, PAZAR, DoRothEA confidence D]; A0A8I5ZPH2, A6JX14, A6KIC0, Snapc4, Tgif2 [ReMap, DoRothEA confidence D]; Esr1, Ets1, Fos, Gata3, Hnf4a, Tal1, Tfap2c, Zfp263 [PAZAR, DoRothEA confidence D]; Foxa1 [JASPAR, PAZAR, DoRothEA confidence C]; Foxp1 [HOCOMOCO, ReMap, DoRothEA confidence C]; Nfyb, Sp1 [ENCODE-proximal]

Target: Ckap5
Identifier: A0A8I6ALB1